MapMan bin: Solute transport > carrier-mediated transport > APC superfamily > borate transporter (BOR)
Species: Capsicum annuum
Database: MapMan bin assignment (PLAZA 5.0)
Identifier: 24.2.3.6
Parent bin: Solute transport > carrier-mediated transport > APC superfamily

Genes assigned to this bin (7):
CAN.G438.87, CAN.G628.83, CAN.G100.14, CAN.G395.38, CAN.G98.13, CAN.G64.17, CAN.G100.13
